Organism: Halorubrum vacuolatum. Proteins placed by automatic annotation (unreviewed entries).

Sub-pathway: 5-phospho-alpha-D-ribose 1-diphosphate from D-ribose 5-phosphate (route I)
Step 1 of 1: ribose-phosphate diphosphokinase (EC 2.7.6.1). Genes: prs (SAMN06264855_104113, A0A238VVB7)
  D-ribose 5-phosphate + ATP = 5-phospho-alpha-D-ribose 1-diphosphate + AMP + H(+) [RHEA:15609]

Pathway: 5-phospho-alpha-D-ribose 1-diphosphate biosynthesis (metabolic intermediate biosynthesis) in Halorubrum vacuolatum.
